AGORA2 Oceanobacillus caeni HM6: genome-scale metabolic model of Oceanobacillus caeni HM6 (version 2.01)
AGORA2 reconstructs the metabolism of human-associated microbes: drafts from KBase/ModelSEED refined with the DEMETER pipeline (Heinken et al. 2023, PMID 36658342).

The model has 1240 reactions, 1116 metabolites and 846 genes. Metabolites by compartment: cytoplasm 979, extracellular 137.
Reactions are grouped by the subsystem they have in other AGORA2 strains.

Subsystems (reactions, genes):
- Transport, extracellular: 161, 134
- Glycerophospholipid metabolism: 154, 22
- Exchange/demand reaction: 147, 99
- Fatty acid synthesis: 118, 40
- Nucleotide interconversion: 46, 25
- Valine, leucine, and isoleucine metabolism: 40, 46
- Cell wall biosynthesis: 37, 23
- Glycolysis/gluconeogenesis: 25, 33
- Pentose phosphate pathway: 24, 31
- Methionine and cysteine metabolism: 23, 19
- Pyrimidine synthesis: 23, 18
- Arginine and proline metabolism: 22, 20
- Glycine, serine, alanine, and threonine metabolism: 22, 24
- Folate metabolism: 21, 14
- Citric acid cycle: 19, 14
- Ubiquinone and other terpenoid-quinone biosynthesis: 19, 7
- Peptide metabolism: 18, 3
- Vitamin B12 metabolism: 13, 7
- Respiration: 13, 32
- Histidine metabolism: 12, 16
- Fructose and mannose metabolism: 12, 11
- Vitamin B2 metabolism: 11, 14
- Pyrimidine catabolism: 11, 6
- Phenylalanine metabolism: 11, 10
- Glyoxylate and dicarboxylate metabolism: 11, 12
- Pyruvate metabolism: 10, 21
- Heme synthesis: 10, 12
- Inositol phosphate metabolism: 9, 15
- Propanoate metabolism: 9, 21
- Tryptophan metabolism: 9, 15
- Aminosugar metabolism: 9, 8
- Alanine and aspartate metabolism: 9, 12
- Starch and sucrose metabolism: 9, 8
- Thiamine metabolism: 9, 11
- Vitamin B6 metabolism: 8, 8
- Purine catabolism: 8, 7
- Glutamate metabolism: 8, 9
- Fatty acid oxidation: 8, 10
- Butanoate metabolism: 8, 19
- CoA synthesis: 8, 7
- Purine synthesis: 8, 11
- NAD metabolism: 8, 7
- Urea cycle: 7, 6
- Tyrosine metabolism: 6, 10
- Pentose and glucuronate interconversions: 5, 4
- Cholesterol metabolism: 5, 6
- Squalene and cholesterol synthesis: 5, 5
- Terpenoid backbone biosynthesis: 5, 4
- Unassigned: 5, 6
- Nucleotide salvage pathway: 4, 4
- Methane metabolism: 3, 3
- Beta-alanine metabolism: 3, 5
- Biotin metabolism: 3, 5
- Lysine metabolism: 3, 2
- Sulfur metabolism: 3, 6
- ROS detoxification: 3, 13
- Aminobenzoate degradation: 2, 3
- Glutathione metabolism: 2, 3
- Nucleotide sugar metabolism: 2, 3
- Nitrogen metabolism: 2, 1
- Lipopolysaccharide biosynthesis: 2, 2
- Carbon fixation pathways in prokaryotes: 1, 6
- Benzoate degradation: 1, 2
- Others: 1, 1
- Galactose metabolism: 1, 1
- tRNA Charging: 1, 1
- Tetrahydrobiopterin metabolism: 1, 1
- Miscellaneous: 1, 1
- Oxidative phosphorylation: 1, 1
- Lipoate metabolism: 1, 1
- Reactions with no subsystem: 1, 0